# RNA biosynthesis > DNA-dependent RNA polymerase (Pol) complexes > Pol III catalytic components > subunit 2

Organism: Lolium perenne
Source: MapMan bin assignment (PLAZA 5.0)

Genes assigned to this bin (1):
- V3.Lp_chr6_0G5302

Identifier: 15.1.3.2
Parent bin: RNA biosynthesis > DNA-dependent RNA polymerase (Pol) complexes > Pol III catalytic components
